A KEGG organism pathway
Organism: Pseudomonas fluorescens SBW25 (Prokaryotes > Bacteria > other Gammaproteobacteria > Pseudomonas)
Derived from the reference map by orthology, which does not show that the pathway is active here.

Genes
mfd (PFLU_1565): Transcription-repair-coupling factor (TRCF) (EC [K03723; EC 5.6.2.4]
PFLU_3600: Putative excinuclease ABC subunit A2 [K03701]
uvrA (PFLU_5498): UvrABC system protein [K03701]
PFLU_4208: UvrABC system protein [K03702]
uvrC (PFLU_2190): UvrABC system protein [K03703]

This pathway is Nucleotide excision repair - Pseudomonas fluorescens SBW25.
KEGG pathway pfs03420
Class: Genetic Information Processing > Replication and repair
